# Alanine, aspartate and glutamate metabolism - Tsukamurella pulmonis
KEGG pathway tpul00250
Organism: Tsukamurella pulmonis (Prokaryotes > Bacteria > Actinomycetota > Tsukamurella)
Genes are placed on KEGG's reference pathway by orthology. The organism may not use every step.
Class: Metabolism > Amino acid metabolism

## GABA (gamma-Aminobutyrate) shunt (module M00027, complete in this genome)
1) L-Glutamate => 4-Aminobutanoate. L-Glutamate <=> 4-Aminobutanoate + CO2 (R00261, EC 4.1.1.15). Catalysed by glutamate decarboxylase: gadB (TPB0596_29760).
2) 4-Aminobutanoate <=> Succinate semialdehyde. 4-Aminobutanoate + 2-Oxoglutarate <=> Succinate semialdehyde + L-Glutamate (R01648, EC 2.6.1.19). Catalysed by 4-aminobutyrate aminotransferase / (S)-3-amino-2-methylpropionate transaminase / 5-aminovalerate transaminase: TPB0596_01310.
3) Succinate semialdehyde => Succinate. Succinate semialdehyde + NAD+ + H2O <=> Succinate + NADH + H+ (R00713, EC 1.2.1.16). Catalysed by succinate-semialdehyde dehydrogenase / glutarate-semialdehyde dehydrogenase: TPB0596_01300, gabD2 (TPB0596_01930), TPB0596_09010, TPB0596_13750, gabD (TPB0596_41500), TPB0596_44890. Alternatively: Succinate semialdehyde + NADP+ + H2O <=> Succinate + NADPH + H+ (R00714, EC 1.2.1.16, 1.2.1.79). Catalysed by succinate-semialdehyde dehydrogenase / glutarate-semialdehyde dehydrogenase: TPB0596_01300, gabD2, TPB0596_09010, TPB0596_13750, gabD, TPB0596_44890.

## Further reactions
* L-Glutamate <=> Ammonia + 2-Oxoglutarate. L-Glutamate + NAD+ + H2O <=> 2-Oxoglutarate + Ammonia + NADH + H+ (R00243, EC 1.4.1.2). Catalysed by glutamate dehydrogenase: gdh (TPB0596_31540).
* L-Glutamate <=> Ammonia + 2-Oxoglutarate. L-Glutamate + NADP+ + H2O <=> 2-Oxoglutarate + Ammonia + NADPH + H+ (R00248, EC 1.4.1.13, 1.4.1.4). Catalysed by glutamate dehydrogenase (NADP+): TPB0596_19340; glutamate synthase (NADPH) large chain: TPB0596_01840, gltB (TPB0596_32210); glutamate synthase (NADPH) small chain: gltD (TPB0596_01850).
* L-Glutamine + 2-Oxoglutarate => L-Glutamate. 2 L-Glutamate + NADP+ <=> L-Glutamine + 2-Oxoglutarate + NADPH + H+ (R00114, EC 1.4.1.13). Catalysed by glutamate synthase (NADPH) large chain: TPB0596_01840, gltB; glutamate synthase (NADPH) small chain: gltD.
* L-Glutamate => L-Glutamine. ATP + L-Glutamate + Ammonia <=> ADP + Orthophosphate + L-Glutamine (R00253, EC 6.3.1.2). Catalysed by glutamine synthetase: glnA (TPB0596_17820), TPB0596_17900.
* L-Glutamine => Ammonia + L-Glutamate. L-Glutamine + H2O <=> L-Glutamate + Ammonia (R00256, EC 3.5.1.2, 6.3.5.5). Catalysed by glutaminase: TPB0596_04180; carbamoyl-phosphate synthase large subunit: carB (TPB0596_19200); carbamoyl-phosphate synthase small subunit: carA (TPB0596_19190); phosphoribosylformylglycinamidine synthase subunit PurQ / glutaminase: purQ (TPB0596_39270).
* L-Glutamine => Carbamoyl phosphate. 2 ATP + L-Glutamine + HCO3- + H2O <=> 2 ADP + Orthophosphate + L-Glutamate + Carbamoyl phosphate (R00575, EC 6.3.5.5). Catalysed by carbamoyl-phosphate synthase large subunit: carB; carbamoyl-phosphate synthase small subunit: carA.
* L-Glutamine => D-Glucosamine 6-phosphate. L-Glutamine + D-Fructose 6-phosphate <=> L-Glutamate + D-Glucosamine 6-phosphate (R00768, EC 2.6.1.16). Catalysed by glutamine---fructose-6-phosphate transaminase (isomerizing): glmS (TPB0596_44880).
* L-Glutamine => 5-Phosphoribosylamine. 5-Phosphoribosylamine + Diphosphate + L-Glutamate <=> L-Glutamine + 5-Phospho-alpha-D-ribose 1-diphosphate + H2O (R01072, EC 2.4.2.14). Catalysed by amidophosphoribosyltransferase: purF (TPB0596_38910).
* (S)-1-Pyrroline-5-carboxylate <=> L-Glutamate. (S)-1-Pyrroline-5-carboxylate + NAD+ + 2 H2O <=> L-Glutamate + NADH + H+ (R00707, EC 1.2.1.88). Catalysed by RHH-type transcriptional regulator, proline utilization regulon repressor / proline dehydrogenase / delta 1-pyrroline-5-carboxylate dehydrogenase: TPB0596_46330.
* (S)-1-Pyrroline-5-carboxylate <=> L-Glutamate. (S)-1-Pyrroline-5-carboxylate + NADP+ + 2 H2O <=> L-Glutamate + NADPH + H+ (R00708, EC 1.2.1.88). Catalysed by RHH-type transcriptional regulator, proline utilization regulon repressor / proline dehydrogenase / delta 1-pyrroline-5-carboxylate dehydrogenase: TPB0596_46330.
* L-Alanine <=> Pyruvate. L-Alanine + 2-Oxoglutarate <=> Pyruvate + L-Glutamate (R00258, EC 2.6.1.2). Catalysed by alanine-synthesizing transaminase: TPB0596_04810, TPB0596_30290.
* Pyruvate => L-Alanine. L-Alanine + NAD+ + H2O <=> Pyruvate + Ammonia + NADH + H+ (R00396, EC 1.4.1.1). Catalysed by alanine dehydrogenase: ald (TPB0596_28440).
* L-Aspartate => Oxaloacetate. L-Aspartate + H2O + Oxygen <=> Oxaloacetate + Ammonia + Hydrogen peroxide (R00357, EC 1.4.3.16). Catalysed by L-aspartate oxidase: nadB (TPB0596_25840).
* L-Asparagine => L-Aspartate. L-Asparagine + H2O <=> L-Aspartate + Ammonia (R00485, EC 3.5.1.1). Catalysed by L-asparaginase: ansA (TPB0596_18910).
* L-Aspartate => Fumarate. L-Aspartate <=> Fumarate + Ammonia (R00490, EC 4.3.1.1). Catalysed by aspartate ammonia-lyase: aspA (TPB0596_03400).
* L-Aspartate <=> L-Asparagine. ATP + L-Aspartate + L-Glutamine + H2O <=> AMP + Diphosphate + L-Asparagine + L-Glutamate (R00578, EC 6.3.5.4). Catalysed by asparagine synthase (glutamine-hydrolysing): TPB0596_18160.
* L-Aspartate => N6-(1,2-Dicarboxyethyl)-AMP. GTP + IMP + L-Aspartate <=> GDP + Orthophosphate + N6-(1,2-Dicarboxyethyl)-AMP (R01135, EC 6.3.4.4). Catalysed by adenylosuccinate synthase: purA (TPB0596_05450).
* N6-(1,2-Dicarboxyethyl)-AMP => Fumarate. N6-(1,2-Dicarboxyethyl)-AMP <=> Fumarate + AMP (R01083, EC 4.3.2.2). Catalysed by adenylosuccinate lyase: TPB0596_39380.
* L-Aspartate => N-Carbamoyl-L-aspartate. Carbamoyl phosphate + L-Aspartate <=> Orthophosphate + N-Carbamoyl-L-aspartate (R01397, EC 2.1.3.2). Catalysed by aspartate carbamoyltransferase catalytic subunit: pyrB (TPB0596_19160).
* L-Aspartate => N-(L-Arginino)succinate. ATP + L-Citrulline + L-Aspartate <=> AMP + Diphosphate + N-(L-Arginino)succinate (R01954, EC 6.3.4.5). Catalysed by argininosuccinate synthase: argG (TPB0596_21880).
* N-(L-Arginino)succinate => Fumarate. N-(L-Arginino)succinate <=> Fumarate + L-Arginine (R01086, EC 4.3.2.1). Catalysed by argininosuccinate lyase: argH (TPB0596_21890).

## Compounds on the reference map, across all species
Ammonia; Pyruvate; L-Glutamate; 2-Oxoglutarate; Oxaloacetate; L-Alanine; Succinate; L-Aspartate; L-Glutamine; Fumarate; L-Asparagine; Citrate; Carbamoyl phosphate; Succinate semialdehyde; 4-Aminobutanoate; D-Glucosamine 6-phosphate; D-Aspartate; N-Carbamoyl-L-aspartate; 2-Oxoglutaramate; N-Acetyl-L-aspartate; 2-Oxosuccinamate; 5-Phosphoribosylamine; N-(L-Arginino)succinate; N6-(1,2-Dicarboxyethyl)-AMP; (S)-1-Pyrroline-5-carboxylate; N-Acetylaspartylglutamate; beta-Citryl-L-glutamate; N-Acetylaspartylglutamylglutamate

## Modules complete in this genome
* GABA (gamma-Aminobutyrate) shunt (M00027)

## Related pathways
* Glycolysis / Gluconeogenesis; Citrate cycle (TCA cycle); Arginine biosynthesis; Purine metabolism; Pyrimidine metabolism; Glycine, serine and threonine metabolism; Monobactam biosynthesis; Lysine biosynthesis; Arginine and proline metabolism; Histidine metabolism; beta-Alanine metabolism; Cyanoamino acid metabolism; D-Amino acid metabolism; Glutathione metabolism; Amino sugar and nucleotide sugar metabolism; Pyruvate metabolism; Glyoxylate and dicarboxylate metabolism; Butanoate metabolism; C5-Branched dibasic acid metabolism; Nicotinate and nicotinamide metabolism; Pantothenate and CoA biosynthesis; Porphyrin metabolism; Nitrogen metabolism
